Glycerophospholipid metabolism - Acetoanaerobium sticklandii
KEGG pathway cst00564
Organism: Acetoanaerobium sticklandii (Prokaryotes > Bacteria > Clostridia > Acetoanaerobium)
The steps and any description are KEGG's general ones. This genome's genes are matched to them by orthology.
Class: Metabolism > Lipid metabolism

Reactions
* Phosphatidate => CDP-diacylglycerol. CTP + Phosphatidate <=> Diphosphate + CDP-diacylglycerol (R01799, EC 2.7.7.41). Catalysed by phosphatidate cytidylyltransferase: cdsA (CLOST_1699).
* 1,2-Diacyl-sn-glycerol => Phosphatidate. ATP + 1,2-Diacyl-sn-glycerol <=> ADP + Phosphatidate (R02240, EC 2.7.1.107). Catalysed by diacylglycerol kinase (ATP): CLOST_1776.
* sn-Glycerol 3-phosphate <=> Glycerone phosphate. sn-Glycerol 3-phosphate + NAD+ <=> Glycerone phosphate + NADH + H+ (R00842, EC 1.1.1.94). Catalysed by glycerol-3-phosphate dehydrogenase (NAD(P)+): gpsA (CLOST_1883).
* 1-Acyl-sn-glycerol 3-phosphate => Phosphatidate. Phosphatidate + CoA <=> 1-Acyl-sn-glycerol 3-phosphate + Acyl-CoA (R02241, EC 2.3.1.51). Catalysed by 1-acyl-sn-glycerol-3-phosphate acyltransferase: CLOST_1467.
* sn-Glycerol 3-phosphate <=> Glycerone phosphate. sn-Glycerol 3-phosphate + NADP+ <=> Glycerone phosphate + NADPH + H+ (R00844, EC 1.1.1.94). Catalysed by glycerol-3-phosphate dehydrogenase (NAD(P)+): gpsA.
* sn-Glycerol 3-phosphate <=> Glycerone phosphate. sn-Glycerol 3-phosphate + FAD <=> Glycerone phosphate + FADH2 (R00848, EC 1.1.5.3). Catalysed by glycerol-3-phosphate dehydrogenase: CLOST_1951.
* sn-Glycerol 3-phosphate => 1-Acyl-sn-glycerol 3-phosphate. Acyl phosphate + sn-Glycerol 3-phosphate <=> 1-Acyl-sn-glycerol 3-phosphate + Orthophosphate (R12241, EC 2.3.1.275). Catalysed by acyl phosphate:glycerol-3-phosphate acyltransferase: yneS (CLOST_1884).
* Ethanolamine <=> Acetaldehyde. Ethanolamine <=> Acetaldehyde + Ammonia (R00749, EC 4.3.1.7). Catalysed by ethanolamine ammonia-lyase large subunit: eutB (CLOST_0247); ethanolamine ammonia-lyase small subunit: eutC (CLOST_0248); ethanolamine utilization protein EutA: eutA (CLOST_0246).
* CDP-diacylglycerol => Phosphatidylglycerophosphate. CDP-diacylglycerol + sn-Glycerol 3-phosphate <=> CMP + Phosphatidylglycerophosphate (R01801, EC 2.7.8.5). Catalysed by CDP-diacylglycerol---glycerol-3-phosphate 3-phosphatidyltransferase: pgsA (CLOST_1680).
* Phosphatidylglycerol => Cardiolipin. 2 Phosphatidylglycerol <=> Cardiolipin + Glycerol (R07390, EC 2.7.8.-). Catalysed by cardiolipin synthase A/B: ywnE (CLOST_0284), CLOST_1598.

Compounds on the reference map, across all species
Acyl-CoA; L-Serine; Acetaldehyde; sn-Glycerol 3-phosphate; Glycerone phosphate; Choline; Phosphatidylcholine; Ethanolamine; CDP-diacylglycerol; CDP-choline; Phosphatidylglycerol; Ethanolamine phosphate; Phosphatidylethanolamine; Phosphatidate; CDP-glycerol; CDP-ethanolamine; Choline phosphate; sn-Glycerol 1-phosphate; 1,2-Diacyl-sn-glycerol; sn-Glycero-3-phosphocholine; 1-Acyl-sn-glycerol 3-phosphate; 1-Phosphatidyl-D-myo-inositol; N-Methylethanolamine phosphate; sn-Glycero-3-phosphoethanolamine; Phosphatidyl-N-methylethanolamine; Acetylcholine; Phosphatidylserine; Acylglycerone phosphate; 1-Acylglycerophosphoinositol; L-Serine-phosphoethanolamine; Phosphatidylglycerophosphate; 2-Acyl-sn-glycerol 3-phosphate; 1-Acyl-sn-glycero-3-phosphocholine; 2-Acyl-sn-glycero-3-phosphocholine; Phosphatidyl-N-dimethylethanolamine; 1-Acyl-sn-glycero-3-phosphoethanolamine; 3-(O-Geranylgeranyl)-sn-glycerol 1-phosphate; 2,3-Bis-(O-geranylgeranyl)-sn-glycerol 1-phosphate; 2-Acyl-sn-glycero-3-phosphoethanolamine; 2-Acyl-sn-glycero-3-phosphoserine; Aminoacyl-phosphatidylglycerol; Cardiolipin; Triethanolamine; Diethanolamine; Phosphodimethylethanolamine; CDP-2,3-bis-(O-geranylgeranyl)-sn-glycerol; 1-Acyl-sn-glycero-3-phosphoserine; 1-Acyl-sn-glycero-3-phosphoglycerol; Monolysocardiolipin; Diacylglycerylhomoserine; Diacylglyceryl-N,N,N-trimethylhomoserine; 2,3-Bis-(O-geranylgeranyl)-sn-glycero-1-phospho-L-serine; 2,3-Bis-(O-phytanyl)-sn-glycerol 1-phosphate; Heptaprenylglyceryl phosphate; Heptaprenylglycerol; Diacetylheptaprenylglycerol

Related pathways
* Glycolysis / Gluconeogenesis; Glycine, serine and threonine metabolism; Glycerolipid metabolism; Inositol phosphate metabolism; Pyruvate metabolism
